Organism: Rattus norvegicus
EC: 4.2.3.12

Function
Involved in the biosynthesis of tetrahydrobiopterin, an essential cofactor of aromatic amino acid hydroxylases. Catalyzes the transformation of 7,8-dihydroneopterin triphosphate into 6-pyruvoyl tetrahydropterin.

Reactions catalysed
Dihydroneopterin triphosphate => Dyspropterin + PPPi

Enzyme or complex: 6-pyruvoyl tetrahydrobiopterin synthase (Pts, UniProt P27213)